Thiamine metabolism in Exiguobacterium antarcticum (strain B7)
Subsystem of Path2Models BMID000000142685, a genome-scale metabolic model of Exiguobacterium antarcticum (strain B7). It holds 11 reactions and 10 genes.
The model assigns no subsystems; reactions are grouped by the KEGG pathway of their KEGG reaction, so a group may be only a fragment of its pathway. Arrows are two-way because the pipeline did not curate directions.

- Thiamin triphosphate + ADP <-> ATP + Thiamine diphosphate in the intracellular. ATP:thiamine-diphosphate phosphotransferase (EC 2.7.4.15, 2.7.6.2), encoded by Eab7_1769.
- H(+) + AMP + Thiamine diphosphate <-> ATP + Thiamine in the intracellular. ATP:thiamine diphosphotransferase (EC 2.7.6.2), encoded by Eab7_1769.
- H2O + Thiamine <-> H(+) + 4-amino-5-hydroxymethyl-2-methylpyrimidine + 5-(2-hydroxyethyl)-4-methylthiazole in the intracellular. Thiamin hydrolase (EC 3.5.99.2), encoded by Eab7_0906.
- H(+) + ADP + 4-amino-2-methyl-5-phosphonatomethylpyrimidine(2-) <-> ATP + 4-amino-5-hydroxymethyl-2-methylpyrimidine in the intracellular. ATP:4-amino-5-hydroxymethyl-2-methylpyrimidine 5-phosphotransferase (EC 2.7.1.49), encoded by Eab7_0516.
- H(+) + ADP + 4-methyl-5-(2-phosphonatooxyethyl)thiazole(2-) <-> ATP + 5-(2-hydroxyethyl)-4-methylthiazole in the intracellular. ATP:4-methyl-5-(2-hydroxyethyl)-thiazole 2-phosphotransferase (EC 2.7.1.50), encoded by Eab7_0517.
- Thiamin triphosphate + H2O <-> H(+) + Thiamine diphosphate + phosphate in the intracellular. Thiamin-triphosphate phosphohydrolase (EC 3.6.1.28), encoded by Eab7_1769.
- 2-iminoacetate <-> glycine in the intracellular. glycine oxidase (EC 1.4.3.19), encoded by Eab7_1155.
- L-cysteine zwitterion + [Enzyme]-cysteine <-> L-alanine zwitterion + [Enzyme]-S-sulfanylcysteine in the intracellular. L-cysteine:[ThiI] sulfurtransferase (EC 2.8.1.7), encoded by Eab7_1926 or Eab7_1949 or Eab7_2181.
- 2-Methyl-4-amino-5-hydroxymethylpyrimidine diphosphate + ADP <-> ATP + 4-amino-2-methyl-5-phosphonatomethylpyrimidine(2-) in the intracellular. ATP:4-amino-2-methyl-5-phosphomethylpyrimidine phosphotransferase (EC 2.7.4.7), encoded by Eab7_0516.
- H(+) + 2-Methyl-4-amino-5-hydroxymethylpyrimidine diphosphate + 4-methyl-5-(2-phosphonatooxyethyl)thiazole(2-) <-> diphosphate(3-) + thiamine(1+) monophosphate(2-) in the intracellular. 2-methyl-4-amino-5-hydroxymethylpyrimidine-diphosphate:4-methyl-5-(2-phosphoethyl)-thiazole 2-methyl-4-aminopyridine-5-methenyltransferase (EC 2.5.1.3), encoded by Eab7_0518.
- H(+) + pyruvate + D-glyceraldehyde 3-phosphate <-> CO(2) + 1-deoxy-D-xylulose 5-phosphate(2-) in the intracellular. 1-Deoxy-D-xylulose-5-phosphate pyruvate-lyase (carboxylating) (EC 2.2.1.7), encoded by Eab7_0877.

Genes: Eab7_1769, Eab7_0906, Eab7_1155, Eab7_1926, Eab7_1949, Eab7_2181, Eab7_0517, Eab7_0516, Eab7_0518, Eab7_0877